# Thiamine metabolism - Thiomicrospira microaerophila
KEGG pathway tmh00730
Organism: Thiomicrospira microaerophila (Prokaryotes > Bacteria > other Gammaproteobacteria > Thiomicrospira)
Projected from a reference pathway through KEGG orthologs, so not all of it need apply to this organism.
Class: Metabolism > Metabolism of cofactors and vitamins

Thiamine biosynthesis, prokaryotes, AIR (+ DXP/glycine) => TMP/TPP (module M00895, partly present)
1. Sulfur-carrier protein => Adenylyl-[sulfur-carrier protein]. Reaction R07459. No gene is listed for this step.
2. Adenylyl-[sulfur-carrier protein] => Thiocarboxy-[sulfur-carrier protein]. [Enzyme]-S-sulfanylcysteine + Adenylyl-[sulfur-carrier protein] + Reduced acceptor <=> AMP + Thiocarboxy-[sulfur-carrier protein] + [Enzyme]-cysteine + Acceptor (R07461, EC 2.8.1.4). Catalysed by tRNA uracil 4-sulfurtransferase: thiI (JX580_08705).
3. New starting compound: Glycine => Iminoglycine. Glycine + Oxygen <=> Iminoglycine + Hydrogen peroxide (R07463, EC 1.4.3.19). Catalysed by glycine oxidase: JX580_10875.
4. 1-Deoxy-D-xylulose 5-phosphate + Iminoglycine + Thiocarboxy-[sulfur-carrier protein] => 2-[(2R,5Z)-2-Carboxy-4-methylthiazol-5(2H)-ylidene]ethyl phosphate. 1-Deoxy-D-xylulose 5-phosphate + Iminoglycine + Thiocarboxy-[sulfur-carrier protein] <=> 2-[(2R,5Z)-2-Carboxy-4-methylthiazol-5(2H)-ylidene]ethyl phosphate + Sulfur-carrier protein + 2 H2O (R10247, EC 2.8.1.10). Catalysed by thiazole synthase: JX580_10885.
5. 2-[(2R,5Z)-2-Carboxy-4-methylthiazol-5(2H)-ylidene]ethyl phosphate => 2-(2-Carboxy-4-methylthiazol-5-yl)ethyl phosphate. Reaction R09977. No gene is listed for this step.
6. New starting compound: Aminoimidazole ribotide => 4-Amino-2-methyl-5-(phosphooxymethyl)pyrimidine. Aminoimidazole ribotide + S-Adenosyl-L-methionine <=> 4-Amino-2-methyl-5-(phosphooxymethyl)pyrimidine + 5'-Deoxyadenosine + L-Methionine + Formate + CO (R03472, EC 4.1.99.17). Catalysed by phosphomethylpyrimidine synthase: thiC (JX580_10870).
7. 4-Amino-2-methyl-5-(phosphooxymethyl)pyrimidine => 4-Amino-5-hydroxymethyl-2-methylpyrimidine diphosphate. ATP + 4-Amino-2-methyl-5-(phosphooxymethyl)pyrimidine <=> ADP + 4-Amino-5-hydroxymethyl-2-methylpyrimidine diphosphate (R04509, EC 2.7.4.7). Catalysed by hydroxymethylpyrimidine/phosphomethylpyrimidine kinase: thiD (JX580_09900).
8. 4-Amino-5-hydroxymethyl-2-methylpyrimidine diphosphate + 2-(2-Carboxy-4-methylthiazol-5-yl)ethyl phosphate => Thiamin monophosphate. 4-Amino-5-hydroxymethyl-2-methylpyrimidine diphosphate + 2-(2-Carboxy-4-methylthiazol-5-yl)ethyl phosphate <=> Thiamin monophosphate + Diphosphate + CO2 (R10712, EC 2.5.1.3). Catalysed by thiamine-phosphate pyrophosphorylase: JX580_01945.
9. Thiamin monophosphate => Thiamin diphosphate. ATP + Thiamin monophosphate <=> ADP + Thiamin diphosphate (R00617, EC 2.7.4.16). Catalysed by thiamine-monophosphate kinase: thiL (JX580_07230).

Thiamine salvage pathway, HMP/HET => TMP (module M00899, partly present)
1. 5-(2-Hydroxyethyl)-4-methylthiazole => 4-Methyl-5-(2-phosphooxyethyl)thiazole. Reaction R04448. No gene is listed for this step.
2. New starting compound: 4-Amino-5-hydroxymethyl-2-methylpyrimidine => 4-Amino-2-methyl-5-(phosphooxymethyl)pyrimidine. ATP + 4-Amino-5-hydroxymethyl-2-methylpyrimidine <=> ADP + 4-Amino-2-methyl-5-(phosphooxymethyl)pyrimidine (R03471, EC 2.7.1.49). Catalysed by hydroxymethylpyrimidine/phosphomethylpyrimidine kinase: thiD.
3. 4-Amino-2-methyl-5-(phosphooxymethyl)pyrimidine => 4-Amino-5-hydroxymethyl-2-methylpyrimidine diphosphate. Reaction R04509 (thiD), as in step 7 of module M00895.
4. 4-Amino-5-hydroxymethyl-2-methylpyrimidine diphosphate + 4-Methyl-5-(2-phosphooxyethyl)thiazole => Thiamin monophosphate. 4-Amino-5-hydroxymethyl-2-methylpyrimidine diphosphate + 4-Methyl-5-(2-phosphooxyethyl)thiazole <=> Diphosphate + Thiamin monophosphate (R03223, EC 2.5.1.3). Catalysed by thiamine-phosphate pyrophosphorylase: JX580_01945.

Further reactions
- Thiamin monophosphate => Thiamine. Thiamin monophosphate + H2O <=> Thiamine + Orthophosphate (R02135, EC 3.1.3.100). Catalysed by ribosome biogenesis GTPase / thiamine phosphate phosphatase: rsgA (JX580_08875).
- Thiamin diphosphate => Thiamin monophosphate. Thiamin diphosphate + H2O <=> Thiamin monophosphate + Orthophosphate (R00615, EC 3.6.1.-). Catalysed by ribosome biogenesis GTPase / thiamine phosphate phosphatase: rsgA.
- Thiamin diphosphate => Thiamin triphosphate. Thiamin diphosphate + ADP <=> Thiamin triphosphate + AMP (R11319, EC 2.7.4.3). Catalysed by adenylate kinase: adk (JX580_10695).
